PpGpp biosynthesis in Peptoniphilus faecalis

Class: Purine metabolism. Proteins placed by automatic annotation (unreviewed entries).

Sub-pathway: ppGpp from GTP
Step 1 of 2: GTP diphosphokinase (EC 2.7.6.5). Genes: BIV18_02625 (A0A1U7LYW7)
  GTP + ATP = guanosine 3'-diphosphate 5'-triphosphate + AMP [RHEA:22088]

Not placed at a step:
Other members. Genes: BIV18_02545 (A0A1U7LYJ9)
